Organism: Cannabis sativa. Proteins placed by automatic annotation (unreviewed entries).

Sub-pathway: putrescine from L-ornithine
Step 1 of 1: ornithine decarboxylase (EC 4.1.1.17). Genes: G4B88_011625 (A0A7J6GZY2), LOC115714249 (A0AB40ECB0)
  L-ornithine + H(+) = putrescine + CO2 [RHEA:22964]

Pathway: putrescine biosynthesis via L-ornithine pathway (amine and polyamine biosynthesis) in Cannabis sativa.
